One subsystem of EMBL GEMs Rhodospirillum rubrum ATCC 11170, a genome-scale metabolic model of Rhodospirillum rubrum ATCC 11170: 5 reactions and 4 genes.
The model file names no subsystems; reactions are grouped by the subsystem or pathway that their identifiers have in BiGG, VMH, KEGG or MetaCyc, so a group may be only a fragment of its pathway.

reaction | equation | compartment | EC | gene rule | PMID
Fatty acid  CoA ligase  hexadecanoate | ATP + CoA + Hexadecanoate (n-C16:0) -> AMP + Palmitoyl-CoA (n-C16:0CoA) + Diphosphate | cytosol | 6.2.1.3 | YP_426400.1 or YP_427278.1 or YP_427604.1 or YP_428191.1 | -
Fatty acid  CoA ligase  hexadecenoate | ATP + CoA + Hexadecenoate (n-C16:1) -> AMP + Hexadecenoyl-CoA (n-C16:1CoA) + Diphosphate | cytosol | - | YP_426400.1 or YP_427604.1 or YP_428191.1 | -
Fatty acid  CoA ligase  octadecanoate | ATP + CoA + Octadecanoate (n-C18:0) -> AMP + Diphosphate + Stearoyl-CoA (n-C18:0CoA) | cytosol | 6.2.1.3 | YP_428191.1 | -
Fatty acid  CoA ligase  octadecenoate | ATP + CoA + Octadecenoate (n-C18:1) -> AMP + Octadecenoyl-CoA (n-C18:1CoA) + Diphosphate | cytosol | - | YP_426400.1 or YP_427604.1 or YP_428191.1 | -
Fatty-acid--CoA ligase (octanoate) | ATP + CoA + Octanoate (n-C8:0) -> AMP + Octanoyl-CoA (n-C8:0CoA) + Diphosphate | cytosol | 6.2.1.3 | YP_428191.1 | -

Genes: YP_426400.1, YP_427278.1, YP_427604.1, YP_428191.1

Subsystem: Fatty acid activation